# Cell cycle organisation > DNA replication > elongation > DNA polymerase delta complex > component POLD3

Organism: Panicum hallii
Source: MapMan bin assignment (PLAZA 5.0)

Genes assigned to this bin (1):
- Pahal.5G514500

Identifier: 13.2.3.2.3
Parent bin: Cell cycle organisation > DNA replication > elongation > DNA polymerase delta complex
